# Lipopolysaccharide biosynthesis - Helicobacter typhlonius
KEGG pathway hty00540
Organism: Helicobacter typhlonius (Prokaryotes > Bacteria > Campylobacterota > Helicobacter)
Derived from the reference map by orthology, which does not show that the pathway is active here.
Class: Metabolism > Glycan biosynthesis and metabolism

KDO2-lipid A biosynthesis, Raetz pathway, LpxL-LpxM type (module M00060, partly present):
Step 1: UDP-N-acetyl-alpha-D-glucosamine => UDP-3-O-(3-hydroxytetradecanoyl)-N-acetylglucosamine. (3R)-3-Hydroxytetradecanoyl-[acyl-carrier protein] + UDP-N-acetyl-alpha-D-glucosamine <=> Acyl-carrier protein + UDP-3-O-(3-hydroxytetradecanoyl)-N-acetylglucosamine (R04567, EC 2.3.1.129). Catalysed by UDP-N-acetylglucosamine acyltransferase: BN2458_PEG2071.
Step 2: UDP-3-O-(3-hydroxytetradecanoyl)-N-acetylglucosamine => UDP-3-O-(3-hydroxytetradecanoyl)-D-glucosamine. UDP-3-O-(3-hydroxytetradecanoyl)-N-acetylglucosamine + H2O <=> UDP-3-O-(3-hydroxytetradecanoyl)-D-glucosamine + Acetate (R04587, EC 3.5.1.108). Catalysed by UDP-3-O-[3-hydroxymyristoyl] N-acetylglucosamine deacetylase: BN2458_PEG0008.
Step 3: UDP-3-O-(3-hydroxytetradecanoyl)-D-glucosamine => UDP-2,3-bis(3-hydroxytetradecanoyl)glucosamine. UDP-3-O-(3-hydroxytetradecanoyl)-D-glucosamine + (3R)-3-Hydroxytetradecanoyl-[acyl-carrier protein] <=> UDP-2,3-bis(3-hydroxytetradecanoyl)glucosamine + Acyl-carrier protein (R04550, EC 2.3.1.191). Catalysed by UDP-3-O-[3-hydroxymyristoyl] glucosamine N-acyltransferase: BN2458_PEG1867.
Step 4: UDP-2,3-bis(3-hydroxytetradecanoyl)glucosamine => Lipid X. UDP-2,3-bis(3-hydroxytetradecanoyl)glucosamine + H2O <=> UMP + Lipid X (R04549, EC 3.6.1.54). Catalysed by UDP-2,3-diacylglucosamine hydrolase: BN2458_PEG1822.
Step 5: UDP-2,3-bis(3-hydroxytetradecanoyl)glucosamine + Lipid X => Lipid A disaccharide. UDP-2,3-bis(3-hydroxytetradecanoyl)glucosamine + Lipid X <=> UDP + Lipid A disaccharide (R04606, EC 2.4.1.182). Catalysed by lipid-A-disaccharide synthase: BN2458_PEG0336.
Step 6: Lipid A disaccharide => 2,3,2'3'-Tetrakis(3-hydroxytetradecanoyl)-D-glucosaminyl-1,6-beta-D-glucosamine 1,4'-bisphosphate. ATP + Lipid A disaccharide <=> ADP + 2,3,2'3'-Tetrakis(3-hydroxytetradecanoyl)-D-glucosaminyl-1,6-beta-D-glucosamine 1,4'-bisphosphate (R04657, EC 2.7.1.130). Catalysed by tetraacyldisaccharide 4'-kinase: BN2458_PEG0085.
Step 7: 2,3,2'3'-Tetrakis(3-hydroxytetradecanoyl)-D-glucosaminyl-1,6-beta-D-glucosamine 1,4'-bisphosphate => 3-Deoxy-D-manno-octulosonyl-lipid IV(A). 2,3,2'3'-Tetrakis(3-hydroxytetradecanoyl)-D-glucosaminyl-1,6-beta-D-glucosamine 1,4'-bisphosphate + CMP-3-deoxy-D-manno-octulosonate <=> 3-Deoxy-D-manno-octulosonyl-lipid IV(A) + CMP (R04658, EC 2.4.99.12). Catalysed by 3-deoxy-D-manno-octulosonic-acid transferase: BN2458_PEG1676.
Step 8: 3-Deoxy-D-manno-octulosonyl-lipid IV(A) => KDO2-lipid IVA. 3-Deoxy-D-manno-octulosonyl-lipid IV(A) + CMP-3-deoxy-D-manno-octulosonate <=> KDO2-lipid IVA + CMP (R05074, EC 2.4.99.13). Catalysed by 3-deoxy-D-manno-octulosonic-acid transferase: BN2458_PEG1676.
Step 9: KDO2-lipid IVA => Lauroyl-KDO2-lipid IV(A). Dodecanoyl-[acyl-carrier protein] + KDO2-lipid IVA <=> Lauroyl-KDO2-lipid IV(A) + Acyl-carrier protein (R05146, EC 2.3.1.241). Catalysed by Kdo2-lipid IVA lauroyltransferase/acyltransferase: BN2458_PEG0205.
Step 10: Lauroyl-KDO2-lipid IV(A) => KDO2-lipid A. Reaction R05075. No gene is listed for this step.

Further reactions:
* 1-Dephospho-KDO2-lipid A => 1-PEtN-KDO2-lipid A. Phosphatidylethanolamine + 1-Dephospho-KDO2-lipid A <=> Diacylglycerol + 1-PEtN-KDO2-lipid A (R12202, EC 2.7.8.43). Catalysed by lipid A ethanolaminephosphotransferase: BN2458_PEG0810.
* 1-PEtN-KDO-lipid A => 4'-Dephosphorylated 1-PEtN-KDO-lipid A. 1-PEtN-KDO-lipid A + H2O <=> 4'-Dephosphorylated 1-PEtN-KDO-lipid A + Orthophosphate (R12203, EC 3.1.3.-). Catalysed by lipid A 4'-phosphatase: BN2458_PEG1792.
* KDO2-lipid A => KDO2-lipid A 1-(2-aminoethyl diphosphate). Phosphatidylethanolamine + KDO2-lipid A <=> Diacylglycerol + KDO2-lipid A 1-(2-aminoethyl diphosphate) (R11555, EC 2.7.8.43). Catalysed by lipid A ethanolaminephosphotransferase: BN2458_PEG0810.
* KDO2-lipid A 1-(2-aminoethyl diphosphate) => KDO2-lipid A 1,4'-bis(2-aminoethyl diphosphate). Phosphatidylethanolamine + KDO2-lipid A 1-(2-aminoethyl diphosphate) <=> Diacylglycerol + KDO2-lipid A 1,4'-bis(2-aminoethyl diphosphate) (R11557, EC 2.7.8.43). Catalysed by lipid A ethanolaminephosphotransferase: BN2458_PEG0810.
* D-Arabinose 5-phosphate => 3-Deoxy-D-manno-octulosonate 8-phosphate. 3-Deoxy-D-manno-octulosonate 8-phosphate + Orthophosphate <=> Phosphoenolpyruvate + D-Arabinose 5-phosphate + H2O (R03254, EC 2.5.1.55). Catalysed by 2-dehydro-3-deoxyphosphooctonate aldolase (KDO 8-P synthase): BN2458_PEG1244.
* 3-Deoxy-D-manno-octulosonate 8-phosphate => 3-Deoxy-D-manno-octulosonate. 3-Deoxy-D-manno-octulosonate 8-phosphate + H2O <=> 3-Deoxy-D-manno-octulosonate + Orthophosphate (R03350, EC 3.1.3.45). Catalysed by 3-deoxy-D-manno-octulosonate 8-phosphate phosphatase (KDO 8-P phosphatase): BN2458_PEG1980.
* 3-Deoxy-D-manno-octulosonate => CMP-3-deoxy-D-manno-octulosonate. CTP + 3-Deoxy-D-manno-octulosonate <=> Diphosphate + CMP-3-deoxy-D-manno-octulosonate (R03351, EC 2.7.7.38). Catalysed by 3-deoxy-manno-octulosonate cytidylyltransferase (CMP-KDO synthetase): BN2458_PEG1469.
* Sedoheptulose 7-phosphate <=> D-glycero-beta-D-manno-Heptose 7-phosphate (R05645, EC 5.3.1.28). Catalysed by D-sedoheptulose 7-phosphate isomerase: BN2458_PEG1559.
* D-glycero-beta-D-manno-Heptose 7-phosphate => D-glycero-beta-D-manno-Heptose 1,7-bisphosphate. ATP + D-glycero-beta-D-manno-Heptose 7-phosphate <=> ADP + D-glycero-beta-D-manno-Heptose 1,7-bisphosphate (R05646, EC 2.7.1.167). Catalysed by D-beta-D-heptose 7-phosphate kinase / D-beta-D-heptose 1-phosphate adenosyltransferase: BN2458_PEG1558.
* D-glycero-beta-D-manno-Heptose 1,7-bisphosphate => D-glycero-beta-D-manno-Heptose 1-phosphate. D-glycero-beta-D-manno-Heptose 1,7-bisphosphate + H2O <=> D-glycero-beta-D-manno-Heptose 1-phosphate + Orthophosphate (R05647, EC 3.1.3.82). Catalysed by D-glycero-D-manno-heptose 1,7-bisphosphate phosphatase: BN2458_PEG1556.
* D-glycero-beta-D-manno-Heptose 1-phosphate => ADP-D-glycero-beta-D-manno-heptose. ATP + D-glycero-beta-D-manno-Heptose 1-phosphate <=> Diphosphate + ADP-D-glycero-beta-D-manno-heptose (R05644, EC 2.7.7.70). Catalysed by D-beta-D-heptose 7-phosphate kinase / D-beta-D-heptose 1-phosphate adenosyltransferase: BN2458_PEG1558.
* ADP-D-glycero-beta-D-manno-heptose <=> ADP-L-glycero-beta-D-manno-heptose (R05176, EC 5.1.3.20). Catalysed by ADP-L-glycero-D-manno-heptose 6-epimerase: BN2458_PEG1557.
* Sedoheptulose 7-phosphate <=> D-glycero-alpha-D-manno-Heptose 7-phosphate (R09769, EC 5.3.1.28). Catalysed by D-sedoheptulose 7-phosphate isomerase: BN2458_PEG1559.
* D-glycero-alpha-D-manno-Heptose 1,7-bisphosphate => D-glycero-alpha-D-manno-Heptose 1-phosphate. D-glycero-alpha-D-manno-Heptose 1,7-bisphosphate + H2O <=> D-glycero-alpha-D-manno-Heptose 1-phosphate + Orthophosphate (R09771, EC 3.1.3.83). Catalysed by D-glycero-D-manno-heptose 1,7-bisphosphate phosphatase: BN2458_PEG1556.
* Octadecanoyl-[acyl-carrier protein] + H. pylori KDO2-lipid IVA <=> Stearoyl-KDO2-lipid IVA + Acyl-carrier protein (R12193, EC 2.3.1.-). Catalysed by Kdo2-lipid IVA lauroyltransferase/acyltransferase: BN2458_PEG0205.
* Stearoyl-KDO2-lipid IVA => H. pylori KDO2-lipid A. Tetradecanoyl-[acp] + Stearoyl-KDO2-lipid IVA <=> H. pylori KDO2-lipid A + Acyl-carrier protein (R12194, EC 2.3.1.-). Catalysed by Kdo2-lipid IVA 3' secondary acyltransferase: BN2458_PEG1882.
* D-Arabinose 5-phosphate <=> D-Ribulose 5-phosphate (R01530, EC 5.3.1.13). Catalysed by arabinose-5-phosphate isomerase: BN2458_PEG2080.
* 3-Deoxy-D-manno-octulosonyl-lipid IV(A) + CMP-3-deoxy-D-manno-octulosonate <=> Di[3-deoxy-D-manno-octulosonyl]-lipid IV(A) + CMP (R06285, EC 2.4.99.13). Catalysed by 3-deoxy-D-manno-octulosonic-acid transferase: BN2458_PEG1676.

Other genes on the map:
* BN2458_PEG0204: Lipopolysaccharide heptosyltransferase I [K02841; EC 2.4.99.23]
* BN2458_PEG1076: ADP-heptose--lipooligosaccharide heptosyltransferase II [K02843; EC 2.4.99.24]
* BN2458_PEG0371: UPF0141 membrane protein YijP possibly required for phosphoethanolamine modification of lipopolysaccharide [K19353; EC 2.7.8.-]
* BN2458_PEG1565: UPF0141 membrane protein YijP possibly required for phosphoethanolamine modification of lipopolysaccharide [K19353; EC 2.7.8.-]

Modules complete in this genome:
* KDO2-lipid A biosynthesis, Raetz pathway, non-LpxL-LpxM type (M00866)
